PpGpp biosynthesis in Mycobacterium adipatum

Class: Purine metabolism. Proteins placed by automatic annotation (unreviewed entries).

Sub-pathway: ppGpp from GTP
Step 1 of 2: GTP diphosphokinase (EC 2.7.6.5). Genes: A7U43_18115 (A0A172UPK6)
  GTP + ATP = guanosine 3'-diphosphate 5'-triphosphate + AMP [RHEA:22088]
